MapMan bin: Protein translocation > nucleus > nucleocytoplasmic transport > nuclear transport receptor activities > export karyopherin (XPO2)
Species: Marchantia polymorpha
Database: MapMan bin assignment (MapMan store resource 538)
Identifier: 23.5.2.1.8
Parent bin: Protein translocation > nucleus > nucleocytoplasmic transport > nuclear transport receptor activities

Genes assigned to this bin (1):
- mapoly0156s0024
